Organism: Lotus japonicus
Source: MapMan bin assignment (PLAZA 5.0)

Genes assigned to this bin (1):
- Lj5g0012927

MapMan bin: RNA processing > organelle machinery > RNA modification > rRNA methylation > rRNA methyltransferase (CMAL)
Identifier: 16.11.3.2.1
Parent bin: RNA processing > organelle machinery > RNA modification > rRNA methylation
